# C5-Branched dibasic acid metabolism - Streptomyces solicathayae
KEGG pathway ssli00660
Organism: Streptomyces solicathayae (Prokaryotes > Bacteria > Actinomycetota > Streptomyces)
Derived from the reference map by orthology, which does not show that the pathway is active here.
Only part of this genome's gene assignments is listed here.
Class: Metabolism > Carbohydrate metabolism

[Reactions]
- (R)-2-Methylmalate <=> 2-Methylmaleate. (R)-2-Methylmalate <=> 2-Methylmaleate + H2O (R03896, EC 4.2.1.35). Catalysed by 3-isopropylmalate/(R)-2-methylmalate dehydratase large subunit: leuC (R2D22_10875); 3-isopropylmalate/(R)-2-methylmalate dehydratase small subunit: leuD (R2D22_10870).
- 2-Methylmaleate <=> D-erythro-3-Methylmalate. 2-Methylmaleate + H2O <=> D-erythro-3-Methylmalate (R03898, EC 4.2.1.35). Catalysed by 3-isopropylmalate/(R)-2-methylmalate dehydratase large subunit: leuC; 3-isopropylmalate/(R)-2-methylmalate dehydratase small subunit: leuD.
- Pyruvate => Parapyruvate. Parapyruvate <=> 2 Pyruvate (R00008, EC 4.1.3.17). Catalysed by 4-hydroxy-4-methyl-2-oxoglutarate aldolase: ligK (R2D22_08035).
- Pyruvate => (S)-2-Acetolactate. (S)-2-Acetolactate + CO2 <=> 2 Pyruvate (R00226, EC 2.2.1.6). Catalysed by acetolactate synthase I/III small subunit: ilvN (R2D22_11140).
- Itaconate <=> Itaconyl-CoA. ATP + Itaconate + CoA <=> ADP + Orthophosphate + Itaconyl-CoA (R02404, EC 6.2.1.5). Catalysed by succinyl-CoA synthetase alpha subunit: sucD (R2D22_14695); succinyl-CoA synthetase beta subunit: sucC (R2D22_14700).
- Itaconyl-CoA <=> Itaconate. Succinyl-CoA + Itaconate <=> Succinate + Itaconyl-CoA (R02407, EC 2.8.3.-). Catalysed by itaconate CoA-transferase: R2D22_29420.
- (S)-2-Methylmalate <=> (3S)-Citramalyl-CoA. Succinyl-CoA + (S)-2-Methylmalate <=> Succinate + (3S)-Citramalyl-CoA (R03154, EC 2.8.3.22). Catalysed by itaconate CoA-transferase: R2D22_29420.
